Pathway: Mismatch repair - Stenotrophomonas sp. KCTC 12332
KEGG pathway stek03430
Organism: Stenotrophomonas sp. KCTC 12332 (Prokaryotes > Bacteria > other Gammaproteobacteria > Stenotrophomonas)
Derived from the reference map by orthology, which does not show that the pathway is active here.
Class: Genetic Information Processing > Replication and repair

DNA mismatch repair (MMR) is a highly conserved biological pathway that plays a key role in maintaining genomic stability. MMR corrects DNA mismatches generated during DNA replication, thereby preventing mutations from becoming permanent in dividing cells. MMR also suppresses homologous recombination and was recently shown to play a role in DNA damage signaling. Defects in MMR are associated with genome-wide instability, predisposition to certain types of cancer including HNPCC, resistance to certain chemotherapeutic agents, and abnormalities in meiosis and sterility in mammalian systems. The Escherichia coli MMR pathway has been extensively studied and is well characterized. In E. coli, the mismatch-activated MutS-MutL-ATP complex licenses MutH to incise the nearest unmethylated GATC sequence. UvrD and an exonuclease generate a gap. This gap is filled by pol III and DNA ligase. The GATC sites are then methylated by Dam. Several human MMR proteins have been identified based on their homology to E. coli MMR proteins. These include human homologs of MutS and MutL. Although E. coli MutS and MutL proteins are homodimers, human MutS and MutL homologs are heterodimers. The role of hemimethylated dGATC sites as a signal for strand discrimination is not conserved from E. coli to human. Human MMR is presumed to be nick-directed in vivo, and is thought to discriminate daughter and template strands using a strand-specific nick.

[Genes]
- AXG53_11645: DNA mismatch repair protein MutS [K03555]
- mutL (AXG53_02415): DNA mismatch repair protein MutL [K03572]
- AXG53_08185: hypothetical protein [K03657; EC 5.6.2.4]
- uvrD (AXG53_17085): DNA helicase II [K03657; EC 5.6.2.4]
- sbcB (AXG53_01305): exodeoxyribonuclease I [K01141; EC 3.1.11.1]
- AXG53_02440: exodeoxyribonuclease VII large subunit [K03601; EC 3.1.11.6]
- AXG53_10980: exodeoxyribonuclease VII small subunit [K03602; EC 3.1.11.6]
- AXG53_09075: single-stranded-DNA-specific exonuclease RecJ [K07462; EC 3.1.-.-]
- AXG53_03365: DNA polymerase III subunit alpha [K02337; EC 2.7.7.7]
- AXG53_17915: DNA polymerase III subunit beta [K02338; EC 2.7.7.7]
- AXG53_12625: DNA polymerase III subunit gamma/tau [K02343; EC 2.7.7.7]
- AXG53_11060: DNA polymerase III subunit delta [K02340; EC 2.7.7.7]
- AXG53_12530: DNA polymerase III subunit delta' [K02341; EC 2.7.7.7]
- AXG53_13020: DNA polymerase III subunit epsilon [K02342; EC 2.7.7.7]
- AXG53_14755: DNA polymerase III subunit chi [K02339; EC 2.7.7.7]
- AXG53_01220: DNA ligase (NAD(+)) LigA [K01972; EC 6.5.1.2]
